A KEGG organism pathway
Organism: Mycobacterium avium 104 (Prokaryotes > Bacteria > Actinomycetota > Mycobacterium)
The steps and any description are KEGG's general ones. This genome's genes are matched to them by orthology.

Reactions:
* Daidzin => Daidzein. Daidzin + H2O <=> Daidzein + beta-D-Glucose (R13051, EC 3.2.1.21). Catalysed by beta-glucosidase: MAV_4994.
* Genistin => Genistein. Genistin + H2O <=> Genistein + beta-D-Glucose (R13052, EC 3.2.1.21). Catalysed by beta-glucosidase: MAV_4994.
* Isoquercitrin => Quercetin. Isoquercitrin + H2O <=> Quercetin + beta-D-Glucose (R13065, EC 3.2.1.21). Catalysed by beta-glucosidase: MAV_4994.
* Naringenin 7-O-beta-D-glucoside => Naringenin. Naringenin 7-O-beta-D-glucoside + H2O <=> Naringenin + beta-D-Glucose (R13081, EC 3.2.1.21). Catalysed by beta-glucosidase: MAV_4994.

The pathway described above: Degradation of flavonoids - Mycobacterium avium 104
KEGG pathway mav00946
Class: Metabolism > Biosynthesis of other secondary metabolites

Flavonoids are polyphenolic compounds with the C6-C3-C6 skeleton structure. Natural flavonoids, including their O-glycoside and C-glycoside forms, are synthesized as plant secondary metabolites and thus ubiquitously found in foods of plant origin. Because of the potential health benefits of dietary flavonoids, there has been much interest in characterizing the involvement of gut microbiome and identifying key metabolites and their interactions. For example, equol metabolized from soy products is known to have estrogenic activity.
